L-tryptophan biosynthesis in Marinithermofilum abyssi

Class: Amino-acid biosynthesis. Proteins placed by automatic annotation (unreviewed entries).

Sub-pathway: L-tryptophan from chorismate
Step 1 of 5: anthranilate synthase (EC 4.1.3.27). Genes: trpE (GCM10011571_10870, A0A8J2VEK4)
  chorismate + L-glutamine = anthranilate + pyruvate + L-glutamate + H(+) [RHEA:21732]
Step 2 of 5: anthranilate phosphoribosyltransferase (EC 2.4.2.18). Genes: trpD (GCM10011571_10880, A0A8J2VHX1)
  N-(5-phospho-beta-D-ribosyl)anthranilate + diphosphate = 5-phospho-alpha-D-ribose 1-diphosphate + anthranilate [RHEA:11768]
Step 3 of 5: phosphoribosylanthranilate isomerase (EC 5.3.1.24). Genes: trpF (GCM10011571_10900, A0A8J2VDI2)
  N-(5-phospho-beta-D-ribosyl)anthranilate = 1-(2-carboxyphenylamino)-1-deoxy-D-ribulose 5-phosphate [RHEA:21540]
Step 4 of 5: indole-3-glycerol-phosphate synthase (EC 4.1.1.48). Genes: trpC (GCM10011571_10890, A0A8J2VFQ2)
  1-(2-carboxyphenylamino)-1-deoxy-D-ribulose 5-phosphate + H(+) = (1S,2R)-1-C-(indol-3-yl)glycerol 3-phosphate + CO2 + H2O [RHEA:23476]
Step 5 of 5: tryptophan synthase (EC 4.2.1.20). Genes: trpB (GCM10011571_10910, A0A8J2VBS1), trpA (GCM10011571_10920, A0A8J2VCN1)
  (1S,2R)-1-C-(indol-3-yl)glycerol 3-phosphate + L-serine = D-glyceraldehyde 3-phosphate + L-tryptophan + H2O [RHEA:10532]
